GDP-L-fucose biosynthesis via de novo pathway in Pararobbsia alpina

Class: Nucleotide-sugar biosynthesis. Proteins placed by automatic annotation (unreviewed entries).

Sub-pathway: GDP-L-fucose from GDP-alpha-D-mannose
Step 2 of 2: GDP-L-fucose synthase (EC 1.1.1.271). Genes: fcl_1 (LMG28138_01143, A0A6S7CIJ4), fcl_2 (LMG28138_01348, A0A6S7CK12)
  GDP-beta-L-fucose + NADP(+) = GDP-4-dehydro-alpha-D-rhamnose + NADPH + H(+) [RHEA:18885]
